DNA replication in Chimaeribacter coloradensis

Class: Genetic information processing. Proteins placed by automatic annotation (unreviewed entries).

Member: ribonucleoside-diphosphate reductase (EC 1.17.4.1). Genes: CYR32_12500 (A0A2N5E212), nrdF (CYR32_11340, A0A2N5E2E4), CYR32_11345 (A0A2N5E2E7)
  a 2'-deoxyribonucleoside 5'-diphosphate + [thioredoxin]-disulfide + H2O = a ribonucleoside 5'-diphosphate + [thioredoxin]-dithiol [RHEA:23252]
Other members. Genes: CYR32_12495 (A0A2N5E1Z4)
